Carbohydrate metabolism > plastidial glycolysis > fructose-1,6-bisphosphate aldolase
Elaeis guineensis, MapMan bin assignment (PLAZA 5.0)

Identifier: 3.12.2
Parent bin: Carbohydrate metabolism > plastidial glycolysis

Genes assigned to this bin (5):
- p5.00_sc00001_p0681
- p5.00_sc00012_p0176
- p5.00_sc00016_p0215
- p5.00_sc00045_p0200
- p5.00_sc00058_p0057
